Organism: Triticum aestivum
Source: MapMan bin assignment (PLAZA 5.0)

Reader (36):
LOC123078977 LOC123050981 LOC123092302 LOC123043084 LOC123084881 LOC123105358 LOC123154873 LOC123105013 LOC123155695 LOC123069923 TraesCS7B03G0467100 LOC123113623 LOC123180059 LOC123098474 LOC123113626 LOC123061877 LOC123097639 LOC123078283 LOC123085703 LOC123187765 LOC123123149 LOC123105359 LOC123093206 LOC123123148 LOC123061255
LOC123152652 LOC123164224 LOC123105822 LOC123070566 LOC123186946 LOC123168456 LOC123113758 LOC123122818 LOC123180598 TraesCS1A03G0256200 LOC123113306

MapMan bin: RNA processing > RNA modification > mRNA methylation > N6-methyladenosine methylation reading
Identifier: 16.5.8.2
Parent bin: RNA processing > RNA modification > mRNA methylation
Child terms with annotated genes: RNA processing > RNA modification > mRNA methylation > N6-methyladenosine methylation reading > methylation reader (ECT) (36)
